Organism: Pseudobdellovibrio exovorus JSS, genome GCF_000348725.1 (Bdellovibrionota); 2 of 2 orthologous groups of one pathway present.

- AdhE, Succinate-semialdehyde dehydrogenase (COG1012; EC 1.2.1.16): A11Q_RS06535 (WP_015470005.1, 440 aa), A11Q_RS06910 (WP_015470081.1, 456 aa), A11Q_RS08320 (WP_015470364.1, 982 aa), A11Q_RS08805 (WP_015470458.1, 491 aa), A11Q_RS10575 (WP_015470804.1, 470 aa), A11Q_RS11865 (WP_015471064.1, 501 aa)
- PutA, Proline dehydrogenase (COG0506; EC 1.5.5.2): A11Q_RS08320 (WP_015470364.1, 982 aa)

Pathway or system: Proline degradation.
